A KEGG organism pathway
Organism: Stomatobaculum sp. F0698 (Prokaryotes > Bacteria > Clostridia > Stomatobaculum)
The steps and any description are KEGG's general ones. This genome's genes are matched to them by orthology.

Reactions
- Nicotinate D-ribonucleotide <=> Deamino-NAD+. ATP + Nicotinate D-ribonucleotide <=> Diphosphate + Deamino-NAD+ (R03005, EC 2.7.7.18). Catalysed by nicotinate-nucleotide adenylyltransferase: nadD (QU660_04580).
- Deamino-NAD+ => NAD+. ATP + Deamino-NAD+ + L-Glutamine + H2O <=> AMP + Diphosphate + NAD+ + L-Glutamate (R00257, EC 6.3.5.1). Catalysed by NAD+ synthase (glutamine-hydrolysing): QU660_03445.
- Nicotinate D-ribonucleotide <=> Nicotinate. Nicotinate D-ribonucleotide + Diphosphate + ADP + Orthophosphate <=> Nicotinate + 5-Phospho-alpha-D-ribose 1-diphosphate + ATP + H2O + H+ (R01724, EC 6.3.4.21). Catalysed by nicotinate phosphoribosyltransferase: QU660_06035.
- Nicotinate D-ribonucleotide => Nicotinate D-ribonucleoside. Nicotinate D-ribonucleotide + H2O <=> Nicotinate D-ribonucleoside + Orthophosphate (R03346, EC 3.1.3.5). Catalysed by 5'-nucleotidase: QU660_01845.
- Nicotinate D-ribonucleoside <=> Nicotinate. Nicotinate D-ribonucleoside + Orthophosphate <=> Nicotinate + alpha-D-Ribose 1-phosphate + H+ (R02295, EC 2.4.2.1). Catalysed by purine-nucleoside phosphorylase: deoD (QU660_03950).
- Deamino-NAD+ => Nicotinate D-ribonucleotide. Deamino-NAD+ + H2O <=> AMP + Nicotinate D-ribonucleotide (R03004, EC 3.6.1.22). Catalysed by NAD+ diphosphatase: nudC (QU660_06040).
- NAD+ => Nicotinamide D-ribonucleotide. NAD+ + H2O <=> AMP + Nicotinamide D-ribonucleotide (R00103, EC 3.6.1.22). Catalysed by NAD+ diphosphatase: nudC.
- Nicotinamide D-ribonucleotide <=> NAD+. ATP + Nicotinamide D-ribonucleotide <=> Diphosphate + NAD+ (R00137, EC 2.7.7.18). Catalysed by nicotinate-nucleotide adenylyltransferase: nadD.
- NAD+ => NADP+. ATP + NAD+ <=> ADP + NADP+ (R00104, EC 2.7.1.23). Catalysed by NAD+ kinase: QU660_06200.
- NAD+ => Nicotinamide. NAD+ + Histone N6-acetyl-L-lysine + H2O <=> Nicotinamide + Histone-L-lysine + O-Acetyl-ADP-ribose + H+ (R10633, EC 2.3.1.286). Catalysed by NAD-dependent protein deacetylase/lipoamidase: QU660_08770.
- NAD+ => Nicotinamide. NAD+ + Protein N6-acetyl-L-lysine + H2O <=> Nicotinamide + Protein lysine + O-Acetyl-ADP-ribose + H+ (R10634, EC 2.3.1.286). Catalysed by NAD-dependent protein deacetylase/lipoamidase: QU660_08770.
- Nicotinamide D-ribonucleotide => Nicotinamide-beta-riboside. Nicotinamide D-ribonucleotide + H2O <=> Nicotinamide-beta-riboside + Orthophosphate (R02323, EC 3.1.3.5). Catalysed by 5'-nucleotidase: QU660_01845.
- Nicotinamide-beta-riboside <=> Nicotinamide. Nicotinamide-beta-riboside + Orthophosphate <=> Nicotinamide + alpha-D-Ribose 1-phosphate (R02294, EC 2.4.2.1). Catalysed by purine-nucleoside phosphorylase: deoD.

Name of this pathway: Nicotinate and nicotinamide metabolism - Stomatobaculum sp. F0698
KEGG pathway stom00760
Class: Metabolism > Metabolism of cofactors and vitamins
